Isopentenyl diphosphate biosynthesis via DXP pathway in Chroococcidiopsis thermalis PCC 7203

Class: Isoprenoid biosynthesis. Proteins placed by automatic annotation (unreviewed entries).

Sub-pathway: isopentenyl diphosphate from 1-deoxy-D-xylulose 5-phosphate
Step 1 of 6: 1-deoxy-D-xylulose-5-phosphate reductoisomerase (EC 1.1.1.267). Genes: dxr (Chro_4712, K9U4R0)
  2-C-methyl-D-erythritol 4-phosphate + NADP(+) = 1-deoxy-D-xylulose 5-phosphate + NADPH + H(+) [RHEA:13717]
Step 2 of 6: 2-C-methyl-D-erythritol 4-phosphate cytidylyltransferase (EC 2.7.7.60). Genes: ispD (Chro_1417, K9TX31)
  2-C-methyl-D-erythritol 4-phosphate + CTP + H(+) = 4-CDP-2-C-methyl-D-erythritol + diphosphate [RHEA:13429]
Step 3 of 6: 4-(cytidine 5'-diphospho)-2-C-methyl-D-erythritol kinase (EC 2.7.1.148). Genes: ispE (Chro_3472, K9U269)
  4-CDP-2-C-methyl-D-erythritol + ATP = 4-CDP-2-C-methyl-D-erythritol 2-phosphate + ADP + H(+) [RHEA:18437]
Step 4 of 6: 2-C-methyl-D-erythritol 2,4-cyclodiphosphate synthase (EC 4.6.1.12). Genes: ispF (Chro_2114, K9TZK8)
  4-CDP-2-C-methyl-D-erythritol 2-phosphate = 2-C-methyl-D-erythritol 2,4-cyclic diphosphate + CMP [RHEA:23864]
Step 5 of 6: (E)-4-hydroxy-3-methylbut-2-enyl-diphosphate synthase (ferredoxin) (EC 1.17.7.1). Genes: ispG (Chro_0596, K9TTH4)
  (2E)-4-hydroxy-3-methylbut-2-enyl diphosphate + 2 oxidized [2Fe-2S]-[ferredoxin] + H2O = 2-C-methyl-D-erythritol 2,4-cyclic diphosphate + 2 reduced [2Fe-2S]-[ferredoxin] + H(+) [RHEA:26119]
Step 6 of 6: 4-hydroxy-3-methylbut-2-enyl diphosphate reductase (EC 1.17.7.4). Genes: ispH (Chro_3462, K9U261)
  dimethylallyl diphosphate + 2 oxidized [2Fe-2S]-[ferredoxin] + H2O = (2E)-4-hydroxy-3-methylbut-2-enyl diphosphate + 2 reduced [2Fe-2S]-[ferredoxin] + 2 H(+) [RHEA:24825]
  isopentenyl diphosphate + 2 oxidized [2Fe-2S]-[ferredoxin] + H2O = (2E)-4-hydroxy-3-methylbut-2-enyl diphosphate + 2 reduced [2Fe-2S]-[ferredoxin] + 2 H(+) [RHEA:24488]
